trehalose biosynthesis I in Hypericibacter adhaerens
Subsystem of Hypericibacter-adhaerens (paromita98/RECONSTRUCTION-OF-GENOME-SCALE-METABOLIC-MODEL), a genome-scale metabolic model of Hypericibacter adhaerens. It holds 9 reactions and 1 gene.

reaction | equation | compartment | EC | gene rule | PMID
UDPglucose:D-glucose-6-phosphate 1-alpha-D-glucosyltransferase | UDP-glucose + D-glucose-6-phosphate ⇌ UDP + Trehalose 6-phosphate | cytosol | 2.4.1.15 | NZ_CP042582_1_4985957_4987309 | -
Trehalose-6-phosphate phosphohydrolase | H2O + Trehalose 6-phosphate → Phosphate + TRHL | cytosol | 3.1.3.12 | - | -
UDP-glucose:D-glucose-6-phosphate 1-alpha-D-glucosyltransferase | UDP-glucose + beta-D-Glucose 6-phosphate ⇌ UDP + Trehalose 6-phosphate | cytosol | 2.4.1.15 | NZ_CP042582_1_4985957_4987309 | -
UDPglucose:D-glucose-6-phosphate 1-alpha-D-glucosyltransferase | UDP-glucose + 6-O-phosphonato-alpha-D-glucopyranose ⇌ UDP + Trehalose 6-phosphate | cytosol | 2.4.1.15 | NZ_CP042582_1_4985957_4987309 | -
6-O-mycolyl-trehalose-6-phosphatase | H2O + 6-O-mycolyl-trehalose-6-phosphate-c0 → Phosphate + alpha,alpha'-Trehalose 6-mycolate | cytosol | 3.1.3.12 | - | -
6-O-cis-methoxy-mycolyl-trehalose-6-phosphatase | H2O + 6-O-cis-methoxy-mycolyl-trehalose 6-phosphate → Phosphate + trehalose-cis-methoxy-mono-mycolate | cytosol | 3.1.3.12 | - | -
6-O-trans-methoxy-mycolyl-trehalose-6-phosphatase | H2O + 6-O-trans-methoxy-mycolyl-trehalose 6-phosphate → Phosphate + trehalose-trans-methoxy-mono-mycolate | cytosol | 3.1.3.12 | - | -
6-O-cis-keto-mycolyl-trehalose-6-phosphatase | H2O + 6-O-cis-keto-mycolyl-trehalose 6-phosphate → Phosphate + trehalose-cis-keto-mono-mycolate | cytosol | 3.1.3.12 | - | -
6-O-trans-keto-mycolyl-trehalose-6-phosphatase | H2O + 6-O-trans-keto-mycolyl-trehalose 6-phosphate → Phosphate + trehalose-trans-keto-mono-mycolate | cytosol | 3.1.3.12 | - | -